Organism: Tannerella sp. oral taxon BU063 isolate Cell 6/7/9. Proteins placed by automatic annotation (unreviewed entries).

Sub-pathway: phosphatidylethanolamine from CDP-diacylglycerol
Step 2 of 2: phosphatidylserine decarboxylase (EC 4.1.1.65). Genes: psd (T231_17125, W2CM07)
  a 1,2-diacyl-sn-glycero-3-phospho-L-serine + H(+) = a 1,2-diacyl-sn-glycero-3-phosphoethanolamine + CO2 [RHEA:20828]

Pathway: phosphatidylethanolamine biosynthesis (phospholipid metabolism) in Tannerella sp. oral taxon BU063 isolate Cell 6/7/9.
